Phosphatidylethanolamine biosynthesis in Paranoxybacillus vitaminiphilus

Class: Phospholipid metabolism. Proteins placed by automatic annotation (unreviewed entries).

Sub-pathway: phosphatidylethanolamine from CDP-diacylglycerol
Step 2 of 2: phosphatidylserine decarboxylase (EC 4.1.1.65). Genes: psd (B0I26_102463, A0A327YNC3)
  a 1,2-diacyl-sn-glycero-3-phospho-L-serine + H(+) = a 1,2-diacyl-sn-glycero-3-phosphoethanolamine + CO2 [RHEA:20828]
